Organism: Mus musculus (translated from human by orthology)
Evidence: text mining, prediction, high-throughput screens or automatic expansion of pathway diagrams; not curated as such by hand

Text-mined or predicted regulation:
Transcription factors without a cited paper, each regulates transcription of [this gene product]: Cebpa, Ctcf, E2f1, E2f4, Egr1, Fos, Gata2, Gata3, Hnf4a, Mitf, Spi1, Stat1, Tal1, Tfap2c, Tp53 [PAZAR, DoRothEA confidence D]; Nr3c1 [ENCODE-proximal]; Otx2 [ReMap, DoRothEA confidence D]

Target: Itgb8
Identifier: Q0VBD0
Protein name: Integrin beta-8